Receptor: BC1
Organism: Oryza sativa Japonica Group
Protein name: Transcription factor BC1

Ligands in cell-cell communication lists:
LAC22 (Laccase-22): listed by PlantPhoneDB; from orthologs
LAC4 (Laccase-4): listed by PlantPhoneDB; from orthologs
Os01g0842500: listed by PlantPhoneDB; from orthologs
Os04g0649900: listed by PlantPhoneDB; from orthologs
Os06g0687600: listed by PlantPhoneDB; from orthologs
Os09g0494200: listed by PlantPhoneDB; from orthologs
Q0E3R7: listed by PlantPhoneDB; from orthologs
Q6ET42: listed by PlantPhoneDB; from orthologs